Steroid biosynthesis - Gloeobacter morelensis
KEGG pathway gml00100
Organism: Gloeobacter morelensis (Prokaryotes > Bacteria > Cyanobacteriota > Gloeobacter)
The steps and any description are KEGG's general ones. This genome's genes are matched to them by orthology.
Class: Metabolism > Lipid metabolism

[Reactions]
trans,trans-Farnesyl diphosphate => Presqualene diphosphate. 2 trans,trans-Farnesyl diphosphate <=> Diphosphate + Presqualene diphosphate (R00702, EC 2.5.1.21). Catalysed by farnesyl-diphosphate farnesyltransferase: ISF26_20935.
Presqualene diphosphate => Squalene. Presqualene diphosphate + NADPH + H+ <=> Diphosphate + Squalene + NADP+ (R02872, EC 2.5.1.21). Catalysed by farnesyl-diphosphate farnesyltransferase: ISF26_20935.
